Circadian rhythm - fly - Acanthopagrus latus (yellowfin seabream)
KEGG pathway alat04711
Organism: Acanthopagrus latus (yellowfin seabream) (Eukaryotes > Animals > Fishes > other Teleostei)
Derived from the reference map by orthology, which does not show that the pathway is active here.
Class: Organismal Systems > Environmental adaptation

Circadian rhythm is an internal biological clock, which enables to sustain an approximately 24-hour rhythm in the absence of environmental cues. In the fruit fly Drosophila melanogaster, seven genes that contribute to the central clock function are known: period (per), timeless (tim), Clock (Clk), cycle (cyc), vrille (vri), double-time (dbt), and shaggy (sgg). The core of the circadian clock consists of molecular feedback loops where per and tim gene products (PER and TIM proteins) eventually turn off their own transcription. The CLK/CYC heterodimer activates transcription of per and tim genes, while the PER and TIM repressor proteins accumulate in the cytoplasm. After nuclear entry of PER and TIM, transcription is inhibited by direct binding of the PER/TIM heterodimer to the CLK/CYC heterodimer. This shutoff lasts until the PER and TIM proteins are degraded allowing a new round of transcription to occur.

[Interactions and regulation (reference wiring, genes placed by orthology)]
* csnk1e/119013940 [CSNK1E] phosphorylates per2/119004642 [PER2].
* per2/119004642 [PER2] activates the complex of csnk1e/119013940 [CSNK1E] + per2/119004642 [PER2].
* The complex of csnk1e/119013940 [CSNK1E] + per2/119004642 [PER2] changes state to the complex of csnk1e/119013940 [CSNK1E] + per2/119004642 [PER2].
* The complex of csnk1e/119013940 [CSNK1E] + per2/119004642 [PER2] changes state to the complex of csnk1e/119013940 [CSNK1E] + per2/119004642 [PER2].
* The complex of csnk1e/119013940 [CSNK1E] + per2/119004642 [PER2] inhibits the complex of bmal1a/119032241 [ARNTL] + clockb/clocka.
* The complex of bmal1a/119032241 [ARNTL] + clockb/clocka induces expression of per2/119004642 [PER2] and dbpb group (dbpb, hlfa, dbpa, 119010028 [HLF]).
* dbpb group induces expression of clockb/clocka and bmal1a/119032241 [ARNTL].
* The complex of lsm12b + atxn2l/atxn2/119009489 [ATXN2] indirectly activates per2/119004642 [PER2].

[Genes]
* clockb (119020669): clock circadian regulator b isoform X1 [K02223; EC 2.3.1.48]
* clocka (119028119): circadian locomoter output cycles protein kaput isoform X1 [K02223; EC 2.3.1.48]
* bmal1a (119024406): aryl hydrocarbon receptor nuclear translocator-like 1a [K02296]
* 119032241: aryl hydrocarbon receptor nuclear translocator-like protein 2 isoform X1 [K02296]
* 119004642: period circadian protein homolog 2-like isoform X1 [K02633]
* per2 (119010517): period circadian protein homolog 2 isoform X1 [K02633]
* gsk3ba (119025321): glycogen synthase kinase-3 beta isoform X1 [K03083; EC 2.7.11.26]
* csnk1e (119010427): casein kinase I [K08960; EC 2.7.11.1]
* 119013940: casein kinase I [K08960; EC 2.7.11.1]
* dbpb (119006246): D site albumin promoter binding protein b isoform X1 [K09057]
* 119010028: hepatic leukemia factor-like isoform X1 [K09057]
* hlfa (119013857): HLF transcription factor, PAR bZIP family member a isoform X1 [K09057]
* dbpa (119017044): D site albumin promoter binding protein a [K09057]
* 119009489: ataxin-2 [K23625]
* atxn2l (119014499): ataxin-2 [K23625]
* atxn2 (119019451): ataxin-2 [K23625]
* lsm12b (119010179): protein LSM12 [K23643]
